CDP-diacylglycerol biosynthesis in Monilinia fructigena

Class: Phospholipid metabolism. Proteins placed by automatic annotation (unreviewed entries).

Sub-pathway: CDP-diacylglycerol from sn-glycerol 3-phosphate
Step 3 of 3: phosphatidate cytidylyltransferase (EC 2.7.7.41). Genes: DID88_003082 (A0A395IVK5), DID88_005223 (A0A395J4I1)
  a 1,2-diacyl-sn-glycero-3-phosphate + CTP + H(+) = a CDP-1,2-diacyl-sn-glycerol + diphosphate [RHEA:16229]

Not placed at a step:
Other members. Genes: DID88_006325 (A0A395J299)
